MYH2: predicted functional interactions
Reactome functional interaction network. Organism: Homo sapiens.

MYH2 has a predicted functional interaction (classifier score) with MYH3 (0.94), MYH4 (0.92), MYH6 (0.91), MYH8 (0.93), TPM1 (0.92).